beta-Lactam resistance - Bacillus carboniphilus
KEGG pathway bcao01501
Organism: Bacillus carboniphilus (Prokaryotes > Bacteria > Bacilli > Bacillus)
Derived from the reference map by orthology, which does not show that the pathway is active here.
Class: Human Diseases > Drug resistance: antimicrobial

The beta-lactam antibiotics are the most widely used group of antibiotics, which exert their effect by interfering with the structural crosslinking of peptidoglycans in bacterial cell walls. Over the past decades, a rapid increase in the number of beta-lactam-resistant clinical isolates is observed. Bacterial resistance to beta-lactam antibiotics can be achieved by any of the following strategies: producing inactivating enzymes called beta-lactamases, altering the beta-lactam targets of penicillin-binding proteins (PBPs), reducing transport of beta-lactams into the periplasmic space via changes in porins, and using the mechanisms for exclusion of beta-lactams by way of efflux pumps. Resistance may result from intrinsic properties of organisms, through gene mutations, and through plasmid- and transposon-specified genes.

[Interactions and regulation (reference wiring, genes placed by orthology)]
beta-Lactam antibiotics inhibits LC087_06065 [mrcA], LC087_09060 [pbp1b], LC087_02475 [acrB]/LC087_15790 [acrB] and LC087_15795 [abcA].
beta-Lactam antibiotics indirectly activates LC087_01570 [oppA]/LC087_01580 [oppC]/LC087_01590 [oppF].

[Genes]
LC087_01570: peptide ABC transporter substrate-binding protein [K15580]
LC087_01580: ABC transporter permease [K15582]
LC087_01590: ATP-binding cassette domain-containing protein [K10823]
LC087_02475: efflux RND transporter permease subunit [K18138]
LC087_15790: efflux RND transporter permease subunit [K18138]
LC087_15795: ABC transporter ATP-binding protein [K18104; EC 7.6.2.2]
LC087_06065: transglycosylase domain-containing protein [K05366; EC 2.4.99.28, 3.4.16.4]
LC087_09060: transglycosylase domain-containing protein [K03693]
